Organism: Triticum urartu
Source: WheataCyc enzyme list, placed on PMN pathways by enzyme name (computationally predicted pathway/genome database)

Reaction steps:
1. L-tyrosine + 2-oxoglutarate <=> 3-(4-hydroxyphenyl)pyruvate + L-glutamate (EC 2.6.1.1, 2.6.1.57, 2.6.1.5, 2.6.1.27)
   enzyme: tyrosine aminotransferase, encoded by TuG1812G0300001377.01, TuG1812G0600001790.01

Genes (2): TuG1812G0300001377.01, TuG1812G0600001790.01

This is the pathway 4-hydroxyphenylpyruvate biosynthesis

Identifier: PWY-5886
Synonyms: 4-hydroxyphenylpyruvic acid biosynthesis
Pathway class: Aromatic Compound Biosynthesis
Part of: superpathway of plastoquinol biosynthesis
Evidence in the reference record: computational

Summary (from the reference record of this pathway):
The conversion of L-tyrosine to 3-(4-hydroxyphenyl)pyruvate by an aminotransferase is a common reaction, found in most organisms. In some organisms it is part of degradative pathways (as in L-tyrosine degradation I) while in others it is part of biosynthetic pathways (as in plastoquinol-9 biosynthesis I). 3-(4-hydroxyphenyl)pyruvate is an central precursor, which is used for the synthesis of primary metabolites such as plastoquinone-9 and vitamin E, both important quinones found in all oxygenic photosynthetic organisms, as well as secondary metabolites, such as rosmarinate.
